Isopentenyl diphosphate biosynthesis via DXP pathway in Mariniphaga sediminis

Class: Isoprenoid biosynthesis. Proteins placed by automatic annotation (unreviewed entries).

Sub-pathway: isopentenyl diphosphate from 1-deoxy-D-xylulose 5-phosphate
Step 1 of 6: 1-deoxy-D-xylulose-5-phosphate reductoisomerase (EC 1.1.1.267). Genes: dxr (D1164_05685, A0A399D372)
  2-C-methyl-D-erythritol 4-phosphate + NADP(+) = 1-deoxy-D-xylulose 5-phosphate + NADPH + H(+) [RHEA:13717]
Step 2 of 6: 2-C-methyl-D-erythritol 4-phosphate cytidylyltransferase (EC 2.7.7.60). Genes: ispD (D1164_13180, A0A399CZL4)
  2-C-methyl-D-erythritol 4-phosphate + CTP + H(+) = 4-CDP-2-C-methyl-D-erythritol + diphosphate [RHEA:13429]
Step 3 of 6: 4-(cytidine 5'-diphospho)-2-C-methyl-D-erythritol kinase (EC 2.7.1.148). Genes: ispE (D1164_08765, A0A399D263)
  4-CDP-2-C-methyl-D-erythritol + ATP = 4-CDP-2-C-methyl-D-erythritol 2-phosphate + ADP + H(+) [RHEA:18437]
Step 4 of 6: 2-C-methyl-D-erythritol 2,4-cyclodiphosphate synthase (EC 4.6.1.12). Genes: ispF (D1164_01975, A0A399D6X1)
  4-CDP-2-C-methyl-D-erythritol 2-phosphate = 2-C-methyl-D-erythritol 2,4-cyclic diphosphate + CMP [RHEA:23864]
Step 5 of 6: (E)-4-hydroxy-3-methylbut-2-enyl-diphosphate synthase (flavodoxin) (EC 1.17.7.3). Genes: ispG (D1164_06420, A0A399D2U8)
  (2E)-4-hydroxy-3-methylbut-2-enyl diphosphate + oxidized [flavodoxin] + H2O + 2 H(+) = 2-C-methyl-D-erythritol 2,4-cyclic diphosphate + reduced [flavodoxin] [RHEA:43604]
Step 6 of 6: 4-hydroxy-3-methylbut-2-enyl diphosphate reductase (EC 1.17.7.4). Genes: ispH (D1164_16325, A0A399CWL7)
  dimethylallyl diphosphate + 2 oxidized [2Fe-2S]-[ferredoxin] + H2O = (2E)-4-hydroxy-3-methylbut-2-enyl diphosphate + 2 reduced [2Fe-2S]-[ferredoxin] + 2 H(+) [RHEA:24825]
  isopentenyl diphosphate + 2 oxidized [2Fe-2S]-[ferredoxin] + H2O = (2E)-4-hydroxy-3-methylbut-2-enyl diphosphate + 2 reduced [2Fe-2S]-[ferredoxin] + 2 H(+) [RHEA:24488]
